Protoheme biosynthesis in Marilutibacter maris

Class: Porphyrin-containing compound metabolism. Proteins placed by automatic annotation (unreviewed entries).

Sub-pathway: protoheme from protoporphyrin-IX
Step 1 of 1: protoporphyrin ferrochelatase (EC 4.98.1.1); coproporphyrin ferrochelatase (EC 4.99.1.9). Genes: hemH (C9I47_0234, A0A2U9TCI6)
  heme b + 2 H(+) = protoporphyrin IX + Fe(2+) [RHEA:22584]
  Fe-coproporphyrin III + 2 H(+) = coproporphyrin III + Fe(2+) [RHEA:49572]

Not placed at a step:
Other members. Genes: C9I47_0166 (A0A2U9T2X9)
